Pathway: Motor proteins - Acanthopagrus latus (yellowfin seabream)
KEGG pathway alat04814
Organism: Acanthopagrus latus (yellowfin seabream) (Eukaryotes > Animals > Fishes > other Teleostei)
Projected from a reference pathway through KEGG orthologs, so not all of it need apply to this organism.
Class: Cellular Processes > Cell motility

## Genes
* dync1h1 (119004661): cytoplasmic dynein 1 heavy chain 1 isoform X1 [K10413]
* dync2h1 (119005117): cytoplasmic dynein 2 heavy chain 1 isoform X1 [K10414]
* dync1i1a (119015564): cytoplasmic dynein 1 intermediate chain 1 isoform X1 [K10415]
* 119011072: dynein, cytoplasmic 1, intermediate chain 2a-like isoform X1 [K10415]
* 119026224: dynein, cytoplasmic 1, intermediate chain 2a isoform X1 [K10415]
* dync1li1 (119016879): cytoplasmic dynein 1 light intermediate chain 1 isoform X1 [K10416]
* dync1li2 (119018826): cytoplasmic dynein 1 light intermediate chain 2 isoform X1 [K10416]
* dync2li1 (119033442): cytoplasmic dynein 2 light intermediate chain 1 [K10417]
* dynll2b (119031912): dynein, light chain, LC8-type 2b [K10418]
* dynll1 (119019769): dynein light chain 1, cytoplasmic [K10418]
* dynll2a (119033803): dynein, light chain, LC8-type 2a [K10418]
* dynlrb1 (119021676): dynein light chain roadblock-type 1 [K10419]
* dynlrb2 (119025004): dynein light chain roadblock-type 2 [K10419]
* 119015283: dynein light chain Tctex-type 3-like [K10420]
* 119025803: dynein light chain Tctex-type 3-like [K10420]
* dynlt1 (119012168): dynein light chain Tctex-type 1 [K10420]
* dynlt5 (119011242): tctex1 domain-containing protein 1 [K25421]
* dnah5l (119008606): dynein heavy chain 5, axonemal isoform X1 [K10408]
* dnah6 (119007783): dynein heavy chain 6, axonemal [K10408]
* dnah5 (119006708): dynein heavy chain 5, axonemal isoform X1 [K10408]
* si:dkey-233k19.3 (119005779): dynein heavy chain 11, axonemal isoform X1 [K10408]
* dnah1 (119021512): dynein heavy chain 1, axonemal isoform X1 [K10408]
* dnah12 (119022248): dynein heavy chain 12, axonemal [K10408]
* dnah3 (119015354): dynein heavy chain 3, axonemal [K10408]
* dnah10 (119029679): dynein heavy chain 10, axonemal [K10408]
* dnah9 (119009664): dynein heavy chain 9, axonemal isoform X1 [K10408]
* 119010577: dynein heavy chain 8, axonemal-like [K10408]
* dnah7 (119025249): dynein heavy chain 7, axonemal [K10408]
* dnah9l (119011811): dynein heavy chain 11, axonemal isoform X1 [K10408]
* dnah2 (119019462): dynein heavy chain 2, axonemal [K10408]
* dnai1.2 (119020944): dynein, axonemal, intermediate chain 1, paralog 2 [K10409]
* dnai2b (119017271): dynein intermediate chain 3, ciliary [K11143]
* dnai3 (119028197): dynein intermediate chain 3, axonemal [K24722]
* dnai4 (119010490): dynein intermediate chain 4, axonemal [K24723]
* 119024320: dynein intermediate chain 4, axonemal-like [K24723]
* dnali1 (119005913): axonemal dynein light intermediate polypeptide 1 [K10410]
* dnal1 (119034477): dynein light chain 1, axonemal isoform X1 [K10411]
* 119028910: dynein light chain 4, axonemal [K10412]
* dctn1b (119034435): dynactin subunit 1 isoform X1 [K04648]
* 119026969: dynactin subunit 1-like isoform X1 [K04648]
* dctn2 (119020921): dynactin subunit 2 isoform X1 [K10424]
* dctn3 (119006096): dynactin subunit 3 [K10425]
* dctn4 (119007693): dynactin subunit 4 isoform X1 [K10426]
* dctn5 (119014056): dynactin subunit 5 [K10427]
* 119027125: dynactin subunit 6-like [K10428]
* 119020919: dynactin subunit 6-like [K10428]
* actr1 (119029834): actin related protein 1, centractin [K16575]
* actr10 (119012123): actin-related protein 10 [K16576]
* capza1b (119022259): F-actin-capping protein subunit alpha-1b [K10364]
* 119024740: F-actin-capping protein subunit alpha-2 [K10364]
* 119020939: F-actin-capping protein subunit alpha-1 [K10364]
* capzb (119020832): F-actin-capping protein subunit beta isoform X1 [K10365]
* bicdl2 (119031105): BICD family-like cargo adapter 2 isoform X1 [K16756]
* si:ch211-235m3.5 (119032075): BICD family-like cargo adapter 1 [K16756]
* bicdl1 (119020058): BICD family-like cargo adapter 1 isoform X1 [K16756]
* hook3 (119029837): protein Hook homolog 3 isoform X1 [K16536]
* 119005233: tubulin alpha-1C chain-like [K07374]
* 119014993: tubulin alpha-1C chain-like [K07374]
* 119014994: tubulin alpha chain-like [K07374]
* tuba5 (119022214): tubulin alpha 5 [K07374]
* 119022344: tubulin alpha-1C chain isoform X1 [K07374]
* 119022346: tubulin alpha-1 chain-like [K07374]
* 119022347: tubulin alpha-1A chain isoform X1 [K07374]
* 119022348: tubulin alpha chain-like [K07374]
* 119022349: tubulin alpha-1B chain-like [K07374]
* 119015247: tubulin alpha-1D chain-like isoform X1 [K07374]
* 119015249: tubulin alpha-1A chain-like [K07374]
* 119015250: tubulin alpha chain-like [K07374]
* 119015251: tubulin alpha chain-like [K07374]
* 119022792: tubulin alpha-1B chain [K07374]
* 119025609: tubulin alpha chain [K07374]
* 119025610: tubulin alpha chain-like [K07374]
* 119025611: tubulin alpha chain-like [K07374]
* tubb5 (119006342): tubulin beta-5 chain [K07375]
* 119004415: tubulin beta-1 chain-like [K07375]
* 119005016: tubulin beta-4B chain [K07375]
* 119028220: tubulin beta-4B chain-like [K07375]
* tubb4bl (119014563): tubulin beta-4B chain [K07375]
* tubb6 (119009086): tubulin beta-5 chain isoform X1 [K07375]
* 119016842: tubulin beta chain-like [K07375]
* 119011919: tubulin beta-2A chain isoform X1 [K07375]
* 119032419: tubulin beta-1 chain-like [K07375]
* tubb2b (119019482): tubulin beta-2b chain [K07375]
* 119021084: tubulin beta-6 chain isoform X1 [K07375]
* tubg1 (119014519): tubulin gamma-1 chain [K10389]
* tubd1 (119011716): tubulin delta chain [K10390]
* tube1 (119012242): tubulin epsilon chain isoform X1 [K10391]
* 119015217: kinesin heavy chain-like [K10396; EC 5.6.1.3]
* 119009018: kinesin-1 heavy chain-like [K10396; EC 5.6.1.3]
* kif5aa (119023557): kinesin family member 5Aa [K10396; EC 5.6.1.3]
* 119025553: kinesin heavy chain-like isoform X1 [K10396; EC 5.6.1.3]
* 119011652: kinesin-1 heavy chain [K10396; EC 5.6.1.3]
* kif5ab (119020920): kinesin heavy chain isoform X1 [K10396; EC 5.6.1.3]
* klc3 (119006527): kinesin light chain 3 isoform X1 [K10407]
* klc1a (119004405): kinesin light chain 1 isoform X1 [K10407]
* klc2 (119027129): kinesin light chain 2 [K10407]
* klc1b (119033986): kinesin light chain 1b isoform X1 [K10407]
* kif3a (119007694): kinesin-like protein KIF3A isoform X1 [K10394]
* kif3b (119022652): kinesin-like protein KIF3B [K20196]
* kifap3a (119029165): kinesin-associated protein 3a [K25388]
* 119011701: kinesin-associated protein 3-like [K25388]
* 119004350: kinesin-like protein KIF3B [K20197]
* 119012660: kinesin-like protein KIF3C isoform X1 [K20197]
* kif17 (119021928): kinesin-like protein KIF17 isoform X1 [K20198]
* kif1aa (119028831): kinesin-like protein KIF1A isoform X1 [K10392]
* kif1b (119023605): kinesin-like protein KIF1B isoform X1 [K10392]
* kif1ab (119010601): kinesin-like protein KIF1A isoform X1 [K10392]
* 119026684: kinesin-like protein KIF1C isoform X1 [K10392]
* kif13a (119005536): kinesin-like protein KIF13A isoform X1 [K17914]
* kif13ba (119017861): kinesin-like protein KIF13B isoform X1 [K17914]
* 119012727: kinesin-like protein KIF13B isoform X1 [K17914]
* kif14 (119028964): kinesin-like protein KIF14 [K17915]
* kif16ba (119023345): kinesin-like protein KIF16B isoform X1 [K17916]
* kif16bb (119033155): uncharacterized protein kif16bb isoform X1 [K17916]
* stard9 (119004390): stAR-related lipid transfer protein 9 isoform X1 [K16491]
* kif4 (119031737): kinesin family member 4 [K10395]
* kif7 (119018470): kinesin-like protein kif7 [K18806]
* kif21a (119024622): kinesin-like protein KIF21A isoform X1 [K24185]
* 119032821: kinesin-like protein KIF21A isoform X1 [K24185]
* kif21b (119020910): kinesin-like protein KIF21B isoform X1 [K24185]
* 119018868: kinesin-like protein KIF27 isoform X1 [K24186]
* kif11 (119033628): kinesin-like protein KIF11 isoform X1 [K10398]
* zgc:56231 (119008558): kinesin-like protein KIF20A isoform X1 [K10402]
* 119010240: LOW QUALITY PROTEIN: kinesin-like protein KIF20A [K10402]
* kif20a (119031411): kinesin-like protein KIF20A [K10402]
* 119033683: kinesin-like protein KIF20B [K10402]
* 119024205: kinesin-like protein KIF23 isoform X1 [K17387]
* 119024437: kinesin-like protein KIF23 isoform X1 [K17387]
* 119018348: kinesin-like protein KIF23 isoform X1 [K17387]
* cenpe (119030881): centromere-associated protein E isoform X1 [K11498]
* kif18a (119017972): kinesin-like protein KIF18A isoform X1 [K10401]
* kif19 (119010137): kinesin-like protein KIF19 isoform X1 [K26157]
* kif9 (119008671): kinesin-like protein KIF9 isoform X1 [K10397]
* kif6 (119005051): kinesin-like protein KIF6 isoform X1 [K10397]
* kif22 (119009761): kinesin-like protein KIF22 [K10403]
* kif26ab (119005091): kinesin-like protein KIF26A isoform X1 [K10404]
* kif26ba (119017920): kinesin-like protein KIF26B isoform X1 [K10404]
* 119012731: kinesin-like protein KIF26A isoform X1 [K10404]
* 119012852: kinesin-like protein KIF26B isoform X1 [K10404]
* kif15 (119005152): kinesin-like protein KIF15-B isoform X1 [K10400]
* 119029793: kinesin-like protein KIF2A isoform X1 [K10393]
* kif2c (119011871): kinesin-like protein KIF2C isoform X1 [K10393]
* kif2a (119019882): kinesin-like protein KIF2A isoform X1 [K10393]
* 119020173: uncharacterized protein LOC119020173 isoform X1 [K10393]
* kifc1 (119016656): kinesin-like protein KIFC1 [K10405; EC 5.6.1.4]
* si:ch211-257p13.3 (119005527): kinesin-like protein KIFC3 isoform X1 [K10406]
* 119024129: kinesin-like protein klp-3 [K10406]
* kifc3 (119017851): kinesin-like protein KIFC3 isoform X1 [K10406]
* 119019723: kinesin-like protein KIN-14I [K10406]
* kif25 (119012879): kinesin-like protein KIF25 isoform X1 [K18627]
* myo1eb (119006538): myosin IEb [K10356]
* myo1f (119028941): unconventional myosin-If [K10356]
* myo1d (119009277): unconventional myosin-Id isoform X1 [K10356]
* myo1g (119016732): unconventional myosin-Ig [K10356]
* myo1hb (119030563): unconventional myosin-Ih [K10356]
* myo1ca (119030781): unconventional myosin-Ic isoform X1 [K10356]
* 119011073: unconventional myosin-Ic-like isoform X1 [K10356]
* myo1ea (119018417): unconventional myosin-Ie isoform X1 [K10356]
* myo1b (119025377): unconventional myosin-Ib isoform X1 [K10356]
* myo1ha (119018956): unconventional myosin-Ih [K10356]
* myo3a (119008952): myosin-IIIa isoform X1 [K08834; EC 2.7.11.1]
* myo3b (119026433): myosin-IIIb isoform X1 [K08834; EC 2.7.11.1]
* si:dkey-110c1.10 (119028400): unconventional myosin-Vb [K10357]
* myo5b (119029680): unconventional myosin-Vb isoform X1 [K10357]
* myo5aa (119018000): unconventional myosin-Va isoform X1 [K10357]
* 119024808: unconventional myosin-Va-like [K10357]
* myo5c (119024810): unconventional myosin-Vc isoform X1 [K10357]
* myo6b (119004612): myosin VIb [K10358]
* myo6a (119012207): myosin VIa isoform X1 [K10358]
* myo7aa (119007209): myosin VIIAa [K10359]
* myo7ab (119031046): unconventional myosin-VIIa isoform X1 [K10359]
* myo7ba (119028318): unconventional myosin-VIIb [K21868]
* 119011516: unconventional myosin-VIIa-like [K21868]
* myo9bl (119028146): unconventional myosin-IXb isoform X1 [K10360]
* myo9aa (119017745): unconventional myosin-IXAa isoform X1 [K10360]
* myo10l1 (119005060): unconventional myosin-X isoform X1 [K12559]
* myo10 (119010636): unconventional myosin-X isoform X1 [K12559]
* myo10l3 (119025510): unconventional myosin-X isoform X1 [K12559]
* myo15ab (119028790): unconventional myosin-XV [K10361]
* myo15b (119010433): unconventional myosin-XV [K10361]
* myo15aa (119013913): unconventional myosin-XV [K10361]
* myo16 (119026266): unconventional myosin-XVI isoform X1 [K17481]
* 119029413: unconventional myosin-XVIIIb-like isoform X1 [K10362]
* 119009374: unconventional myosin-XVIIIa-like [K10362]
* myo18aa (119031479): unconventional myosin-XVIIIa isoform X1 [K10362]
* 119031572: unconventional myosin-XIX [K25838]
* 119014510: myosin-4-like isoform X1 [K24220]
* 119014512: myosin heavy chain, fast skeletal muscle-like [K24220]
* 119014517: myosin heavy chain, skeletal muscle, adult-like [K24220]
* myh7ba (119021754): myosin, heavy chain 7B, cardiac muscle, beta a isoform X1 [K24220]
* 119022454: myosin-7B-like [K24220]
* 119009358: myosin heavy chain, fast skeletal muscle-like [K24220]
* 119024637: myosin heavy chain, fast skeletal muscle-like isoform X1 [K24220]
* 119024645: myosin heavy chain, fast skeletal muscle-like [K24220]
* 119024646: myosin heavy chain, fast skeletal muscle-like [K24220]
* 119024647: myosin heavy chain, fast skeletal muscle-like [K24220]
* 119020413: myosin heavy chain, fast skeletal muscle-like isoform X1 [K24220]
* 119020415: myosin heavy chain, fast skeletal muscle-like isoform X1 [K24220]
* 119020416: myosin heavy chain, fast skeletal muscle-like [K24220]
* 119013848: myosin heavy chain, fast skeletal muscle-like isoform X1 [K24220]
* 119013849: myosin heavy chain, fast skeletal muscle-like isoform X1 [K24220]
* 119013851: myosin heavy chain, fast skeletal muscle-like isoform X1 [K24220]
* 119013852: myosin heavy chain, fast skeletal muscle-like [K24220]
* 119013853: myosin heavy chain, fast skeletal muscle isoform X1 [K24220]
* 119013854: myosin heavy chain, fast skeletal muscle-like isoform X1 [K24220]
* 119013856: myosin heavy chain, fast skeletal muscle-like [K24220]
* 119013861: myosin heavy chain, fast skeletal muscle-like [K24220]
* 119013862: myosin heavy chain, fast skeletal muscle-like [K24220]
* 119008578: myosin-7-like isoform X1 [K17751]
* 119008929: myosin-6-like [K17751]
* 119011894: myosin-7-like [K17751]
* 119011895: myosin-7-like [K17751]
* 119011896: myosin-7 [K17751]
* myh6 (119012728): myosin-6 [K17751]
* 119014808: myosin-10-like isoform X1 [K10352]
* myh11a (119015370): myosin-11a isoform X1 [K10352]
* 119026376: myosin-10 isoform X1 [K10352]
* 119026414: myosin-9-like isoform X1 [K10352]
* 119013499: myosin-11-like [K10352]
* 119013677: myosin-9-like isoform X1 [K10352]
* myl1 (119025842): myosin light chain 1, skeletal muscle isoform [K05738]
* myl13 (119011172): myosin, light chain 13 [K12749]
* zgc:153867 (119022898): myosin light polypeptide 6 isoform X1 [K12751]
* myl6 (119020880): myosin light polypeptide 6 [K12751]
* myl2b (119019638): myosin, light chain 2b, regulatory, cardiac, slow isoform X1 [K10351]
* myl2a (119020424): myosin regulatory light chain 2a isoform X1 [K10351]
* 119029716: myosin light chain 5-like [K12753]
* myl7 (119019392): myosin regulatory light chain 2, atrial isoform [K12754]
* myl9b (119020927): myosin regulatory light polypeptide 9b isoform X1 [K12755]
* myl10 (119030899): myosin regulatory light chain 10 isoform X1 [K12756]
* myl12.1 (119008879): myosin, light chain 12, genome duplicate 1 [K12757]
* myl12.2 (119010576): myosin, light chain 12, genome duplicate 2 [K12757]
* mylpfa (119014815): myosin light chain, phosphorylatable, fast skeletal muscle a [K12758]
* mylpfb (119009616): myosin light chain, phosphorylatable, fast skeletal muscle b [K12758]
* acta2 (119009749): actin, aortic smooth muscle [K12313]
* 119004434: actin, alpha cardiac muscle 1 isoform X1 [K12314]
* 119005037: actin, alpha cardiac muscle [K12314]
* acta1b (119018719): actin alpha 1, skeletal muscle b [K12314]
* actc1a (119012285): actin, alpha cardiac muscle 1a [K12314]
* acta1a (119013601): actin alpha 1, skeletal muscle a [K12314]
* actb1 (119009432): actin, cytoplasmic 1 [K05692]
* actb2 (119013388): actin, cytoplasmic 2 [K05692]
* tnnc1b (119022144): troponin C type 1b (slow) [K05865]
* tnnc1a (119023339): troponin C type 1a (slow) [K05865]
* tnni1a (119022418): troponin I, slow skeletal muscle isoform X1 [K10371]
* 119023926: troponin I, slow skeletal muscle-like [K10371]
* tnni4b.2 (119023927): troponin I4b, tandem duplicate 2 [K10371]
* 119023928: troponin I, slow skeletal muscle-like [K10371]
* 119023929: troponin I, slow skeletal muscle-like [K10371]
* tnni1c (119024462): troponin I, skeletal, slow c [K10371]
* 119032900: troponin I, slow skeletal muscle-like isoform X1 [K10371]
* 119020473: troponin I, slow skeletal muscle-like isoform X1 [K10371]
* 119009387: troponin T, slow skeletal muscle-like isoform X1 [K10372]
* tnnt1 (119013701): troponin T, slow skeletal muscle isoform X1 [K10372]
* 119022157: troponin C, skeletal muscle-like isoform X1 [K12042]
* 119022158: troponin C, skeletal muscle [K12042]
* 119018132: troponin I, fast skeletal muscle-like [K12043]
* 119024681: troponin I, fast skeletal muscle-like [K12043]
* 119024682: troponin I, fast skeletal muscle-like [K12043]
* 119024684: troponin I, fast skeletal muscle-like [K12043]
* 119024685: troponin I, fast skeletal muscle-like [K12043]
* 119024915: troponin I, fast skeletal muscle-like [K12043]
* tnni2a.2 (119024916): troponin I type 2a (skeletal, fast), tandem duplicate 2 [K12043]
* tnnt3a (119025019): troponin T type 3a (skeletal, fast) isoform X1 [K12046]
* 119018813: troponin T, fast skeletal muscle isoforms-like isoform X1 [K12046]
* tnnt2b (119021508): troponin T, cardiac muscle isoforms [K12045]
* tnnt2a (119022416): troponin T type 2a (cardiac) [K12045]
* tnnt2d (119024570): troponin T2d, cardiac [K12045]
* tnnt2e (119032299): troponin T2e, cardiac isoform X1 [K12045]
* tnnt2c (119032785): troponin T2c, cardiac [K12045]
* tpm2 (119030599): tropomyosin beta chain isoform X1 [K10373]
* tpm1 (119024309): tropomyosin alpha-1 chain isoform X1 [K10373]
* 119018740: tropomyosin alpha-1 chain-like isoform X1 [K10373]
* 119006052: tropomyosin alpha-4 chain-like isoform X1 [K09290]
* tpm3 (119017455): tropomyosin alpha-3 chain [K09290]
* tpm4a (119029252): tropomyosin 4a isoform X1 [K10375]
* 119011418: tropomyosin alpha-1 chain-like isoform X1 [K10375]
